Organism: Pannonibacter phragmitetus 31801, genome GCF_001484065.1 (Alphaproteobacteria); 6 of 9 orthologous groups of one pathway present.

- UbiA, 4-hydroxybenzoate polyprenyltransferase (COG0382; EC 2.5.1.39): APZ00_RS01175 (WP_058897836.1, 317 aa)
  an all-trans-polyprenyl diphosphate + 4-hydroxybenzoate = a 4-hydroxy-3-(all-trans-polyprenyl)benzoate + diphosphate
- UbiD, 3-polyprenyl-4-hydroxybenzoate decarboxylase catalytic subunit (COG0043; EC 4.1.1.98): APZ00_RS11685 (WP_058900673.1, 501 aa)
  a 4-hydroxy-3-(all-trans-polyprenyl)benzoate + H(+) = a 2-(all-trans-polyprenyl)phenol + CO2
- UbiX, 3-polyprenyl-4-hydroxybenzoate decarboxylase partner subunit (COG0163; EC 2.5.1.129): APZ00_RS11690 (WP_058899000.1, 209 aa)
  dimethylallyl phosphate + FMNH2 = prenylated FMNH2 + phosphate
- UbiH, 2-polyprenyl-6-methoxyphenol hydroxylase (COG0654; EC 1.14.13.240): APZ00_RS06715 (WP_058900587.1, 420 aa), APZ00_RS11145 (WP_082675950.1, 596 aa), APZ00_RS11165 (WP_058898928.1, 556 aa), APZ00_RS15275 (WP_058899453.1, 389 aa), APZ00_RS16275 (WP_058899542.1, 396 aa), APZ00_RS18290 (WP_058900807.1, 436 aa), APZ00_RS18855 (WP_082676046.1, 412 aa), APZ00_RS20415 (WP_058900037.1, 376 aa), APZ00_RS22290 (WP_058900248.1, 771 aa), APZ00_RS24030 (WP_082676104.1, 554 aa), APZ00_RS24315 (WP_058900936.1, 390 aa), APZ00_RS24845 (WP_082676192.1, 552 aa), APZ00_RS24965 (WP_058901136.1, 504 aa), APZ00_RS25395 (WP_058901075.1, 381 aa)
  a 2-(all-trans-polyprenyl)phenol + NADPH + O2 + H(+) = a 3-(all-trans-polyprenyl)benzene-1,2-diol + NADP(+) + H2O
- AarF, Probable protein kinase of UbiI (COG0661): APZ00_RS06255 (WP_050473628.1, 527 aa), APZ00_RS09340 (WP_058898764.1, 456 aa)
- UbiG, 2-polyprenyl-6-hydroxyphenol methylase (COG2227; EC 2.1.1.222): APZ00_RS06030 (WP_082675890.1, 263 aa), APZ00_RS08355 (WP_058898648.1, 253 aa), APZ00_RS22955 (WP_058900332.1, 197 aa), APZ00_RS23950 (WP_058900461.1, 210 aa)
  a 3-(all-trans-polyprenyl)benzene-1,2-diol + S-adenosyl-L-methionine = a 2-methoxy-6-(all-trans-polyprenyl)phenol + S-adenosyl-L-homocysteine + H(+)
Not found in this genome: UbiC (COG3161), COQ7 (COG2941), COQ4 (COG5031)

Pathway or system: Ubiquinone biosynthesis.
